Glutathione metabolism in Thioalkalivibrio paradoxus ARh 1

Class: Sulfur metabolism. Proteins placed by automatic annotation (unreviewed entries).

Member: glutathione gamma-glutamate hydrolase (EC 3.4.19.13); gamma-glutamyltransferase (EC 2.3.2.2). Genes: THITH_07425 (W0DI87), THITH_17350 (W0DS20)
  glutathione + H2O = L-cysteinylglycine + L-glutamate [RHEA:28807]
  an N-terminal (5-L-glutamyl)-[peptide] + an alpha-amino acid = 5-L-glutamyl amino acid + an N-terminal L-alpha-aminoacyl-[peptide] [RHEA:23904]
  an S-substituted glutathione + H2O = an S-substituted L-cysteinylglycine + L-glutamate [RHEA:59468]
